Fatty acids biosynthesis in Candidatus Bathyarchaeum

Genome GCA_020344315.1 (Other_Archaea); 5 of 15 orthologous groups present.

- PaaJ, Acetyl-CoA acetyltransferase (COG0183; EC 2.3.1.9): JSW14_05790 (UCC59192.1, 392 aa), JSW14_06390 (UCC59203.1, 383 aa), JSW14_07500 (UCC58183.1, 400 aa)
- FadB, 3-hydroxyacyl-CoA dehydrogenase (COG1250; EC 1.1.1.35): JSW14_06380 (UCC57983.1, 401 aa)
- CaiD, Enoyl-CoA hydratase/carnithine racemase (COG1024; EC 4.2.1.17;EC 4.2.1.149): JSW14_06395 (UCC57985.1, 268 aa)
- CaiA, Acyl-CoA dehydrogenase (COG1960; EC 1.3.99.-): JSW14_06400 (UCC57986.1, 382 aa)
- AcpP, Acyl carrier protein (COG0236): JSW14_03610 (UCC58996.1, 78 aa)
Not found in this genome: AccA (COG0825), AccB (COG0511), AccC (COG0439), AccD (COG0777), FabD (COG0331), FabH (COG0332), FabG (COG1028), FabA (COG0764), FabI (COG0623), FabB (COG0304)
